Protoheme biosynthesis in Chitinophaga niastensis

Class: Porphyrin-containing compound metabolism. Proteins placed by automatic annotation (unreviewed entries).

Sub-pathway: protoheme from protoporphyrin-IX
Step 1 of 1: protoporphyrin ferrochelatase (EC 4.98.1.1); coproporphyrin ferrochelatase (EC 4.99.1.9). Genes: hemH (CLV51_102593, A0A2P8HNF3)
  heme b + 2 H(+) = protoporphyrin IX + Fe(2+) [RHEA:22584]
  Fe-coproporphyrin III + 2 H(+) = coproporphyrin III + Fe(2+) [RHEA:49572]

Not placed at a step:
Member: coproporphyrinogen III oxidase (coproporphyrin-forming) (EC 1.3.3.15). Genes: CLV51_102594 (A0A2P8HNJ4)
  coproporphyrinogen III + 3 O2 = coproporphyrin III + 3 H2O2 [RHEA:43436]
